Organism: Lacicoccus qingdaonensis. Proteins placed by automatic annotation (unreviewed entries).

Member: fructose-bisphosphatase (EC 3.1.3.11). Genes: fbp (SAMN05216216_12319, A0A1G9HG31)
  beta-D-fructose 1,6-bisphosphate + H2O = beta-D-fructose 6-phosphate + phosphate [RHEA:11064]
Member: glucose-6-phosphate isomerase (EC 5.3.1.9). Genes: pgi (SAMN05216216_10858, A0A1G9EDL5)
  alpha-D-glucose 6-phosphate = beta-D-fructose 6-phosphate [RHEA:11816]
Member: triose-phosphate isomerase (EC 5.3.1.1). Genes: tpiA (SAMN05216216_11622, A0A1G9GAJ4)
  D-glyceraldehyde 3-phosphate = dihydroxyacetone phosphate [RHEA:18585]
Member: phosphoenolpyruvate carboxykinase (ATP) (EC 4.1.1.49). Genes: pckA (SAMN05216216_11453, A0A1G9FXQ6)
  oxaloacetate + ATP = phosphoenolpyruvate + ADP + CO2 [RHEA:18617]
Member: L-serine ammonia-lyase (EC 4.3.1.17). Genes: SAMN05216216_101129 (A0A1G9A6D5)
  L-serine = pyruvate + NH4(+) [RHEA:19169]

Pathway: gluconeogenesis (carbohydrate biosynthesis) in Lacicoccus qingdaonensis.
